Organism: Pipistrellus kuhlii. Proteins placed by automatic annotation (unreviewed entries).

Sub-pathway: CTP from UDP
Step 2 of 2: CTP synthase (glutamine hydrolyzing) (EC 6.3.4.2). Genes: mPipKuh1_003417 (A0A7J7V5V5), mPipKuh1_008216 (A0A7J7W364), mPipKuh1_003416 (A0A7J8A5D5)
  UTP + L-glutamine + ATP + H2O = CTP + L-glutamate + ADP + phosphate + 2 H(+) [RHEA:26426]

Pathway: CTP biosynthesis via de novo pathway (pyrimidine metabolism) in Pipistrellus kuhlii.
